L-tyrosine degradation I

Organism: Citrullus lanatus subsp. vulgaris cv. Charleston Gray
Source: WatermelonCyc enzyme list, placed on PMN pathways by enzyme name (computationally predicted pathway/genome database)

Identifier: TYRFUMCAT-PWY
Synonyms: tyrosine fumarate catabolism
Pathway class: L-tyrosine Degradation
Evidence in the reference record: computational

Summary (from the reference record of this pathway):
This pathway of L-tyrosine degradation has been characterized in mammals, some bacteria, and the fungi Aspergillus nidulans and Aspergillus fumigatus [PMID 9734339, 7568087, 15262943, 19028908] and reviewed in [PMID 15581571] and [PMID 11567547]. L-Phenylalanine degradation shares this pathway after its initial hydroxylation to L-tyrosine (see MetaCyc pathway L-phenylalanine degradation I (aerobic)). Aspergillus nidulans also degrades phenylacetate via 2-hydroxyphenylacetate to homogentisate using this pathway [PMID 7673153]. The pathway ends in intermediates of central metabolism, as indicated by the pathway links. Deficiencies of enzymes in this pathway have been associated with several human genetic disorders (as indicated in the comments for the individual enzymes in this pathway). Homogentisate is a central intermediate. In addition to being further catabolized, it can also be a biosynthetic precursor for melanins (in [PMID 8071207]), and is used by higher plants in the biosynthesis of plastoquinone and tocopherols (in [PMID 15157070] and reviewed in [PMID 15581571]) (see MetaCyc pathways plastoquinol-9 biosynthesis I and vitamin E biosynthesis (tocopherols)).

This pathway does not occur in Escherichia coli and Salmonella, which cannot utilize L-tyrosine as a carbon and energy source (McFall, E. and Newman E. G. in [Neidhardt87]). The pathway is also lacking in the yeast Saccharomyces cerevisiae which uses a limited number of carbon sources for growth, but can use most amino acids as sole nitrogen source (in [PMID 15933030]) (see MetaCyc pathways L-phenylalanine degradation II (anaerobic) and L-phenylalanine degradation III).

A variation of this pathway has been reported in some Gram positive bacteria that can degrade L-tyrosine via 2,5-dihydroxyphenylacetate (homoprotocatechuate), rather than homogentisate, to pyruvate and succinate [PMID 931949, 20216]. Another variation has been shown in the gram positive bacterium Nocardia sp. 239 which can degrade L-tyrosine to homogentisate via p-hydroxyphenylpyruvate, p-hydroxyphenylacetaldehyde, and p-hydroxyphenylacetate. D- and L-phenylalanine were similarly degraded by this organism via the corresponding non-hydroxylated compounds [deBoer88a]. There is also evidence that the yeast Yarrowia lipolytica can degrade tyrosine to homogentisate through these intermediates [PMID 11472920]. Among the archaea, however, there is little information regarding aromatic amino acid degradation, even in the well studied hyperthermophile Pyrococcus furiosus (in [PMID 15803651]), although a preliminary pathway has been proposed [PMID 8206994].

Reaction steps:
1. L-tyrosine + 2-oxoglutarate <=> 3-(4-hydroxyphenyl)pyruvate + L-glutamate (EC 2.6.1.1, 2.6.1.57, 2.6.1.5, 2.6.1.27; TYROSINE-AMINOTRANSFERASE-RXN)
   enzyme: tyrosine aminotransferase, encoded by CLCG11G017780, CLCG02G017780, CLCG09G002390, CLCG05G007530
2. 3-(4-hydroxyphenyl)pyruvate + dioxygen => CO2 + homogentisate (EC 1.13.11.27; 4-HYDROXYPHENYLPYRUVATE-DIOXYGENASE-RXN)
   enzyme: 4-hydroxyphenylpyruvate dioxygenase, encoded by CLCG11G016540
3. dioxygen + homogentisate => H+ + 4-maleyl-acetoacetate (EC 1.13.11.5; HOMOGENTISATE-12-DIOXYGENASE-RXN)
   enzyme: homogentisate oxygenase, encoded by CLCG07G009900
4. 4-maleyl-acetoacetate => 4-fumaryl-acetoacetate (EC 5.2.1.2; MALEYLACETOACETATE-ISOMERASE-RXN)
   no enzyme is linked to this step in the database
5. 4-fumaryl-acetoacetate + H2O => fumarate + acetoacetate + H+ (EC 3.7.1.2; FUMARYLACETOACETASE-RXN)
   enzyme: fumarylacetoacetate hydrolase, encoded by CLCG01G021500

Genes (7): CLCG11G017780, CLCG02G017780, CLCG09G002390, CLCG05G007530, CLCG11G016540, CLCG07G009900, CLCG01G021500
